A KEGG organism pathway
Organism: Coregonus clupeaformis (lake whitefish) (Eukaryotes > Animals > Fishes > other Teleostei)
Projected from a reference pathway through KEGG orthologs, so not all of it need apply to this organism.

Reaction sequence 1
1) UDP-glucose <=> UDP-glucuronate. UDP-glucose + H2O + 2 NAD+ <=> UDP-glucuronate + 2 NADH + 2 H+ (R00286, EC 1.1.1.22). Catalysed by UDPglucose 6-dehydrogenase: 121541948, ugdh (121562672), 121579581.
2) UDP-glucuronate <=> beta-D-Glucuronoside. UDP-glucuronate + ROH <=> UDP + beta-D-Glucuronoside (R01383, EC 2.4.1.17). Catalysed by glucuronosyltransferase: 121531573, ugt5e1 (121538405), ugt5g2 (121541198), 121551205, 121552176, ugt5g1 (121554452), 121554501, 121555385, 121561575, 121569865, 121571129, 121573666, 121574286, 121580524, 121582080, 121582081, 121582268, 121582295, 121582296, 121582298, 121584308, 121584684.
3) beta-D-Glucuronoside => D-Glucuronate. H2O + beta-D-Glucuronoside <=> D-Glucuronate + Alcohol (R01478, EC 3.2.1.31). Catalysed by beta-glucuronidase: 121574100, 121579133; klotho: kl (121580069).
4) D-Glucuronate <=> L-Gulonate. L-Gulonate + NADP+ <=> D-Glucuronate + NADPH + H+ (R01481, EC 1.1.1.2). Catalysed by alcohol dehydrogenase (NADP+): 121532794, 121540471, akr1a1a (121573740).
5) L-Gulonate <=> 3-Dehydro-L-gulonate. L-Gulonate + NAD+ <=> 3-Dehydro-L-gulonate + NADH + H+ (R02640, EC 1.1.1.45). Catalysed by L-gulonate 3-dehydrogenase: 121536894, 121571699.
6) 3-Dehydro-L-gulonate <=> L-Xylulose. 3-Dehydro-L-gulonate <=> L-Xylulose + CO2 (R01905, EC 4.1.1.34). Catalysed by dehydro-L-gulonate decarboxylase: 121573555.
7) L-Xylulose <=> Xylitol. Xylitol + NADP+ <=> L-Xylulose + NADPH + H+ (R01904, EC 1.1.1.10). Catalysed by L-xylulose reductase: dcxr (121547547), 121577591.
8) Xylitol <=> D-Xylulose. Xylitol + NAD+ <=> D-Xylulose + NADH + H+ (R01896, EC 1.1.1.14). Catalysed by L-iditol 2-dehydrogenase: 121563429, 123485956.
9) D-Xylulose <=> D-Xylulose 5-phosphate. ATP + D-Xylulose <=> ADP + D-Xylulose 5-phosphate (R01639, EC 2.7.1.17). Catalysed by xylulokinase: xylb (121569186).

Further reactions
  D-Glucose 1-phosphate => UDP-glucose. UTP + D-Glucose 1-phosphate <=> Diphosphate + UDP-glucose (R00289, EC 2.7.7.9). Catalysed by UTP--glucose-1-phosphate uridylyltransferase: 121533179, ugp2b (121552197).
  D-Glucuronate <=> D-Glucuronate 1-phosphate. ATP + D-Glucuronate <=> ADP + D-Glucuronate 1-phosphate (R01476, EC 2.7.1.43). Catalysed by glucuronokinase: 121567574.
  Xylitol <=> D-Xylose. Xylitol + NADP+ <=> D-Xylose + NADPH + H+ (R01431, EC 1.1.1.21). Catalysed by aldehyde reductase: 121543685, 121546254.
  D-Xylose => D-Xylonolactone. D-Xylose + NADP+ <=> D-Xylonolactone + NADPH + H+ (R01430, EC 1.1.1.179). Catalysed by dihydrodiol dehydrogenase / D-xylose 1-dehydrogenase (NADP): 121536318, dhdh.2 (121582302).
  D-Xylose <=> D-Xylulose (R01432, EC 5.3.1.5). Catalysed by xylose isomerase: 121585471.
  D-Ribulose 5-phosphate <=> D-Xylulose 5-phosphate (R01529, EC 5.1.3.1). Catalysed by ribulose-phosphate 3-epimerase: 121536855, 121539009, 121571661.
  D-Ribulose <=> D-Ribulose 5-phosphate. ATP + D-Ribulose <=> ADP + D-Ribulose 5-phosphate (R01526, EC 2.7.1.47). Catalysed by D-ribulokinase: fggy (121535571).
  L-Arabitol <=> L-Arabinose. L-Arabitol + NAD+ <=> L-Arabinose + NADH + H+ (R01758, EC 1.1.1.21). Catalysed by aldehyde reductase: 121543685, 121546254.
  L-Arabitol <=> L-Arabinose. L-Arabitol + NADP+ <=> L-Arabinose + NADPH + H+ (R01759, EC 1.1.1.21). Catalysed by aldehyde reductase: 121543685, 121546254.
  D-Ribitol 5-phosphate <=> CDP-ribitol. CTP + D-Ribitol 5-phosphate <=> Diphosphate + CDP-ribitol (R02921, EC 2.7.7.40). Catalysed by D-ribitol-5-phosphate cytidylyltransferase: 121553358, 123487229.

Compounds on the reference map, across all species
Pyruvate; 2-Oxoglutarate; UDP-glucose; D-Glucose 1-phosphate; Glycerone phosphate; Glycerol; UDP-glucuronate; D-Xylose; D-Glucuronate; D-Ribulose 5-phosphate; 2-Dehydro-3-deoxy-D-gluconate; D-Arabinose; D-Xylulose 5-phosphate; L-Arabinose; Glycolaldehyde; D-Ribulose; D-Xylulose; L-Xylulose; D-Galacturonate; Xylitol; 2,5-Dioxopentanoate; Pectate; Ribitol; D-Lyxose; D-Xylonate; L-Ribulose; D-Mannonate; L-Arabitol; D-Tagaturonate; 3-Dehydro-L-gulonate; Pectin; CDP-ribitol; L-Gulonate; D-Altronate; D-Fructuronate; D-Ribitol 5-phosphate; L-Ribulose 5-phosphate; L-Lyxose; D-Arabitol; D-Xylonolactone; Digalacturonate; L-Glyceraldehyde; D-Xylono-1,4-lactone; beta-D-Glucuronoside; L-Xylulose 5-phosphate; 2-Dehydro-3-deoxy-D-xylonate; 5-Dehydro-4-deoxy-D-glucuronate; (4S)-4,6-Dihydroxy-2,5-dioxohexanoate; (4R,5S)-4,5,6-Trihydroxy-2,3-dioxohexanoate; D-Glucuronate 1-phosphate; L-Xylonate; L-Lyxonate; 4-(4-Deoxy-alpha-D-gluc-4-enuronosyl)-D-galacturonate; L-Xylulose 1-phosphate; 3-Dehydro-L-gulonate 6-phosphate; L-Galactonate; 2-Dehydro-3-deoxy-L-galactonate; 3,6-Anhydro-alpha-L-galactopyranose; 3,6-Anhydro-L-galactonate; D-Ribulose 1-phosphate; 4-Deoxy-L-threo-hex-4-enopyranuronate

This pathway is Pentose and glucuronate interconversions - Coregonus clupeaformis (lake whitefish).
KEGG pathway cclu00040
Class: Metabolism > Carbohydrate metabolism

Modules complete in this genome
  Glucuronate pathway (uronate pathway) (M00014)

Related pathways
  Glycolysis / Gluconeogenesis; Citrate cycle (TCA cycle); Pentose phosphate pathway; Galactose metabolism; Ascorbate and aldarate metabolism; Amino sugar and nucleotide sugar metabolism; Glycerolipid metabolism; Inositol phosphate metabolism; Riboflavin metabolism
